Cyanoamino acid metabolism in Corynebacterium gottingense
Subsystem of 702969.3 (emmamglass/ProbioticsAndWomensHealth), a genome-scale metabolic model of Corynebacterium gottingense. It holds 3 reactions and 3 genes.
The model file names no subsystems; reactions are grouped by the subsystem or pathway that their identifiers have in BiGG, VMH, KEGG or MetaCyc, so a group may be only a fragment of its pathway.
The model names genes by KEGG entries, such as cii:CIMIT_09000. These are probably homologs, not this organism's own genes.

reaction | equation | compartment | EC | gene rule | PMID
rxn33524_c: Formamidase | Formamide + H2O → NH3 + Formate | cytosol | 3.5.1.49 | cii:CIMIT_09000 | -
rxn15343_c: (R)-Prunasin beta-D-glucohydrolase | H2O + (R)-Prunasin ⇌ Mandelonitrile + ALPHA-D-GLUCOSE | cytosol | 3.2.1.118 | lxy:O159_27230 or mfol:DXT68_14260 | -
rxn15387_c: amygdalin beta-glucosidase | (R)-Prunasin + ALPHA-D-GLUCOSE ⇌ (R)-Amygdalin + H2O | cytosol | 3.2.1.117 | lxy:O159_27230 or mfol:DXT68_14260 | -